Organism: Eucalyptus grandis
Source: EgrandisCyc enzyme list, placed on PMN pathways by enzyme name (computationally predicted pathway/genome database)

Reaction steps:
1. 1,2-dipalmitoyl-phosphatidylcholine + H2O => 1-16:0-2-lysophosphatidylcholine + palmitate + H+ (EC 3.1.1.4)
   no enzyme is linked to this step in the database
   follows step 2
2. 1-16:0-2-lysophosphatidylcholine + palmitoyl-CoA <=> 1,2-dipalmitoyl-phosphatidylcholine + coenzyme A (EC 2.3.1.23)
   no enzyme is linked to this step in the database
   follows step 3
3. a phosphatidylcholine + a 1,2-diacyl-sn-glycerol => a triacyl-sn-glycerol + a 2-lysophosphatidylcholine (EC 2.3.1.158)
   enzyme: Phospholipid:diacylglycerol acyltransferase, encoded by Eucgr.A01366, Eucgr.J00412, Eucgr.J02832, Eucgr.C00841

Genes (4): Eucgr.A01366, Eucgr.J00412, Eucgr.J02832, Eucgr.C00841

This is the pathway phospholipid remodeling (phosphatidylcholine, yeast)

Identifier: PWY-7416
Pathway class: Phosphatidylcholine Biosynthesis
Linked pathways: 1,2-dipalmitoyl-phosphatidylcholine -> phosphatidylcholine biosynthesis V
Evidence in the reference record: experimental
References: PMID 22345606, 14321173, 31173, 14413818, 17726007, 16339082, 22090344, 19608739, 7871882, 16135509, 16267052, 20332534, 9930410, 15588229

Summary (from the reference record of this pathway):
The homeostasis of glycerophospholipids constitutes an indispensable element for buildup, maintenance and component dynamics of cell membranes in all organisms. The many different phospholipid molecular species found in yeast basically vary in their composition of fatty acids esterified to the sn-1 and sn-2 position of a phosphorylated glycerol and a head group which can either be a choline, ethanolamine, L-serine, myo-inositol or the one phospholipid without a head group, i.e. phosphatidate (for example 1-18:1-2-18:1-phosphatidylethanolamine) [PMID 14321173, 22345606]. After the de novo synthesis of phospholipids in the Kennedy pathway (see diacylglycerol and triacylglycerol biosynthesis, phosphatidylcholine biosynthesis I) glycerophospholipids can be degraded (see triacylglycerol degradation, phospholipids degradation) and remodeled (this pathway; see also phospholipid remodeling (phosphatidylethanolamine) and phospholipid remodeling (phosphatidate)). The latter has been proposed by William E.M. Lands [PMID 14413818] who describes in the eponymous 'Lands cycle' a de-acylation-re-acylation process of phospholipids typically characterized by saturated acyl chains at the sn-1 and unsaturated acyl chains at the sn-2 position [PMID 7871882].

This remodeling process starts with the de-acylation at the sn-2 position of phospholipids catalyzed by phospholipases (e.g. phospholipase A2) generating the corresponding lyso-phospholipids. The resulting lyso-phospholipids represent the substrates for acyl-CoA dependent lyso-phospholipid acyltransferases or phospholipid transacylases which can re-acylate the sn-2 position. Generally, the Lands cycle constitutes an exchange of fatty acids at the sn-2 position which is an substantial factor in the maintenance of the homeostasis of phospholipids [PMID 17010666]. This de- and re-acylation process translates into many physiological functions, for example increasing membrane fluidity through a higher percentage of unsaturated acyl chains, re-esterification of exogenous lyso-phospholipids [PMID 17726007], buffering excess toxic fatty acids [PMID 22090344, 19608739] and maintenance of the intrinsic membrane curvature necessary to preserve membrane integrity [PMID 16339082, 31173].

In the phosphatidylcholine remodeling pathway the de-acylation of 1,2-dipalmitoyl-phosphatidylcholine is catalyzed by the phospholipase A2 activity of the triacylglycerol lipase TGL4p [PMID 16135509, 16267052, 20332534] whereas the re-acylation of 1-16:0-2-lysophosphatidylcholine is carried out by the acyl-CoA dependent lyso-phosphatidylcholine acyltransferase (TAZ1p) [PMID 9930410, 15588229]. Phosphatidylcholine (PC) is a very dominant phospholipid species in membranes of most eukaryotic organisms [PMID 17010666] and as such its homeostasis must be under a very tight control to ensure the proper functioning of cell membranes [PMID 16339082].
